Heparan sulfate biosynthesis in Sander lucioperca

Class: Glycan metabolism. Proteins placed by automatic annotation (unreviewed entries).

Member: [heparan sulfate]-glucosamine N-sulfotransferase (EC 2.8.2.8). Genes: ndst1a (A0A8C9YJ20)
  alpha-D-glucosaminyl-[heparan sulfate](n) + 3'-phosphoadenylyl sulfate = N-sulfo-alpha-D-glucosaminyl-[heparan sulfate](n) + adenosine 3',5'-bisphosphate + 2 H(+) [RHEA:21980]
Member: protein xylosyltransferase (EC 2.4.2.26). Genes: xylt2 (A0A8C9X5C6), LOC116042843 (A0A8C9XMY3), LOC116063741 (A0A8C9XS69)
  L-seryl-[protein] + UDP-alpha-D-xylose = 3-O-(beta-D-xylosyl)-L-seryl-[protein] + UDP + H(+) [RHEA:50192]
Other members. Genes: ndst3 (A0A8C9YXG4), ndst2a (A0A8C9ZTY4)
